Organism: Tyrannus savana. Proteins placed by automatic annotation (unreviewed entries).

Sub-pathway: IMP from hypoxanthine
Step 1 of 1: hypoxanthine phosphoribosyltransferase (EC 2.4.2.8). Genes: Prtfdc1 (TYRSAV_R03875, A0A7L0XDS4)
  IMP + diphosphate = hypoxanthine + 5-phospho-alpha-D-ribose 1-diphosphate [RHEA:17973]
Step 1 of 1: hypoxanthine phosphoribosyltransferase (EC 2.4.2.8). Genes: Hprt1_0 (TYRSAV_R03163, A0A7L0X1A5)
  IMP + diphosphate = hypoxanthine + 5-phospho-alpha-D-ribose 1-diphosphate [RHEA:17973]
  GMP + diphosphate = guanine + 5-phospho-alpha-D-ribose 1-diphosphate [RHEA:25424]

Not placed at a step:
Other members. Genes: Ampd3 (TYRSAV_R03996, A0A7L0WZC4), Ampd1 (TYRSAV_R00252, A0A7L0XES7), Ampd2_0 (TYRSAV_R07208, A0A7L0XSU9)

Pathway: IMP biosynthesis via salvage pathway (purine metabolism) in Tyrannus savana.
